Cholesterol biosynthesis in Bombyx mandarina

Class: Steroid biosynthesis. Proteins placed by automatic annotation (unreviewed entries).

Member: diphosphomevalonate decarboxylase (EC 4.1.1.33). Genes: LOC114250793 (A0A6J2KF39)
  (R)-5-diphosphomevalonate + ATP = isopentenyl diphosphate + ADP + CO2 + phosphate [RHEA:23732]
